Pathway: Quorum sensing - Paraperibacillus marinus
KEGG pathway pmaf02024
Organism: Paraperibacillus marinus (Prokaryotes > Bacteria > Bacilli > Paraperibacillus)
The steps and any description are KEGG's general ones. This genome's genes are matched to them by orthology.
Only part of this genome's gene assignments is listed here.
Class: Cellular Processes > Cellular community - prokaryotes

## Genes
* V1498_16700: fatty acid--CoA ligase family protein [K01897; EC 6.2.1.3]
* secA (V1498_19855): preprotein translocase subunit SecA [K03070; EC 7.4.2.8]
* secA2 (V1498_20245): preprotein translocase subunit SecA [K03070; EC 7.4.2.8]
* secE (V1498_00595): preprotein translocase subunit SecE [K03073]
* secG (V1498_18855): preprotein translocase subunit SecG [K03075]
* secY (V1498_00770): preprotein translocase subunit SecY [K03076]
* ffh (V1498_14495): signal recognition particle subunit SRP54 [K03106; EC 3.6.5.4]
* ftsY (V1498_14510): fused signal recognition particle receptor [K03110]
* yajC (V1498_05925): preprotein translocase subunit YajC [K03210]
* yidC (V1498_08990): YidC/Oxa1 family membrane protein insertase [K03217]
* spoIIIJ (V1498_22120): YidC/Oxa1 family membrane protein insertase [K03217]
* hfq (V1498_13790): host factor-I protein [K03666]
* spo0A (V1498_07235): two-component system, response regulator, stage 0 sporulation protein A [K07699]
* lsrB (V1498_13580): AI-2 transport system substrate-binding protein [K10555]
* lsrK (V1498_13605): autoinducer-2 kinase [K11216; EC 2.7.1.189]
* ribD (V1498_09910): diaminohydroxyphosphoribosylaminopyrimidine deaminase / 5-amino-6-(5-phosphoribosylamino)uracil reductase [K11752; EC 3.5.4.26, 1.1.1.193]
* secDF (V1498_05945): SecD/SecF fusion protein [K12257]
* opp3b (V1498_09565): oligopeptide transport system permease protein [K15581]
* opp3C (V1498_16370): oligopeptide transport system permease protein [K15582]
* V1498_16365: ABC transporter ATP-binding protein [K15583]
